D-alanine biosynthesis in Ligilactobacillus agilis DSM 20509

Class: Amino-acid biosynthesis. Proteins placed by automatic annotation (unreviewed entries).

Sub-pathway: D-alanine from L-alanine
Step 1 of 1: alanine racemase (EC 5.1.1.1). Genes: FC14_GL000757 (A0A0R2AF72)
  L-alanine = D-alanine [RHEA:20249]
